Pathway: Parathyroid hormone synthesis, secretion and action - Myotis yumanensis (Yuma myotis)
KEGG pathway myum04928
Organism: Myotis yumanensis (Yuma myotis) (Eukaryotes > Animals > Mammals > Chiroptera)
Derived from the reference map by orthology, which does not show that the pathway is active here.
Class: Organismal Systems > Endocrine system

[Interactions and regulation (reference wiring, genes placed by orthology)]
* Calcium cation activates CASR.
* CASR activates GNAI2/GNAI3/GNAI1 and GNA11/139021168 [GNAQ].
* GNAI2/GNAI3/GNAI1 inhibits ADCY1 group (ADCY1, ADCY2, ADCY3, ADCY4, ADCY5, ADCY6, ADCY7, ADCY8, ADCY9).
* ADCY1 group activates 3',5'-Cyclic AMP.
* GNA11/139021168 [GNAQ] activates PLCB4 group (PLCB4, PLCB1, PLCB2, PLCB3).
* PLCB4 group activates D-myo-Inositol 1,4,5-trisphosphate.
* D-myo-Inositol 1,4,5-trisphosphate activates ITPR1/ITPR2/ITPR3.
* FGF23 activates FGFR1.
* FGFR1 binds KL.
* Calcitriol activates VDR.
* MAPK1/MAPK3 activates EGR1.
* The complex of FGFR1 + KL indirectly activates MAPK1/MAPK3.
* MAPK1/MAPK3 activates SGK1 by phosphorylation.
* MAPK1/MAPK3 indirectly inhibits CYP27B1.
* MAPK1/MAPK3 indirectly activates CYP24A1.
* SGK1 activates WNK4/WNK2/WNK1 and NHERF1 by phosphorylation.
* WNK4/WNK2/WNK1 activates OXSR1/STK39 by phosphorylation.
* OXSR1/STK39 activates SLC12A3 by phosphorylation.
* Calcium cation activates PRKCA/PRKCB/PRKCG.
* PRKCA/PRKCB/PRKCG activates NHERF1 by phosphorylation.
* PTH1R activates ARRB2/ARRB1, GNA11/139021168 [GNAQ], GNAS/139013592 [GNAS], GNA12/GNA13 and GNAI2/GNAI3/GNAI1.
* PLCB4 group activates Diacylglycerol.
* Diacylglycerol activates PRKCA/PRKCB/PRKCG.
* GNA12/GNA13 activates ARHGEF1/ARHGEF11/AKAP13.
* ARHGEF1/ARHGEF11/AKAP13 activates RHOA/139017424 [RHOA].
* RHOA/139017424 [RHOA] activates PLD2/PLD1.
* GNAS/139013592 [GNAS] activates ADCY1 group.
* 3',5'-Cyclic AMP activates PRKACB/PRKACA.
* PRKACB/PRKACA indirectly activates CYP27B1.
* PRKACB/PRKACA indirectly inhibits CYP24A1 and MEF2A/MEF2C/MEF2D.
* PRKACB/PRKACA activates NHERF1, NACA, CREB1 group (CREB1, ATF2, CREB3L4, CREB3L3, CREB3L2, CREB3L1, CREB3, ATF4, ATF6B, 139016446 [CREB5]) and RUNX2 by phosphorylation.
* PRKACB/PRKACA indirectly induces expression of NR4A2.
* NR4A2 induces expression of FGF23.
* MEF2A/MEF2C/MEF2D induces expression of SOST.
* RUNX2 induces expression of MMP13.
* CREB1 group induces expression of TNFSF11, BCL2, CDKN1A and FOS.
* ARRB2/ARRB1 activates BRAF/RAF1.
* BRAF/RAF1 activates MAP2K1 by phosphorylation.
* MAP2K1 activates MAPK1/MAPK3 by phosphorylation.
* GNAI2/GNAI3/GNAI1 activates MMP14 group (MMP14, MMP15, MMP16, MMP17, MMP24).
* MMP14 group activates HBEGF.
* HBEGF activates EGFR.
* EGFR indirectly activates MAPK1/MAPK3.
* The complex of NACA + JUND induces expression of BGLAP and LRP6/LRP5.
* FOS binds RUNX2.

[Genes]
* PLD2 (138994228): (RefSeq) phospholipase D2 isoform X1 [K01115; EC 3.1.4.4]
* PLD1 (139004097): (RefSeq) phospholipase D1 isoform X1 [K01115; EC 3.1.4.4]
* BCL2 (139013922): apoptosis regulator Bcl-2 [K02161]
* PRKCA (138993756): (RefSeq) protein kinase C alpha type isoform X1 [K02677; EC 2.7.11.13]
* LRP6 (139007332): (RefSeq) low-density lipoprotein receptor-related protein 6 isoform X1 [K03068]
* LRP5 (139018833): (RefSeq) low-density lipoprotein receptor-related protein 5 isoform X1 [K03068]
* NACA (139007012): nascent polypeptide-associated complex subunit alpha [K03626]
* PRKACB (139003501): protein kinase A [K04345; EC 2.7.11.11]
* PRKACA (139011016): protein kinase A [K04345; EC 2.7.11.11]
* GNA12 (139010159): guanine nucleotide-binding protein subunit alpha-12 [K04346]
* EGFR (139016584): epidermal growth factor receptor [K04361; EC 2.7.10.1]
* FGFR1 (139006002): (RefSeq) fibroblast growth factor receptor 1 isoform X1 [K04362; EC 2.7.10.1]
* BRAF (139016258): B-Raf proto-oncogene serine/threonine-protein kinase [K04365; EC 2.7.11.1]
* RAF1 (139022440): RAF proto-oncogene serine/threonine-protein kinase [K04366; EC 2.7.11.1]
* MAP2K1 (139013923): mitogen-activated protein kinase kinase 1 [K04368; EC 2.7.12.2]
* MAPK1 (138997965): mitogen-activated protein kinase 1/3 [K04371; EC 2.7.11.24]
* MAPK3 (139009286): mitogen-activated protein kinase 1/3 [K04371; EC 2.7.11.24]
* ATF4 (139007581): cyclic AMP-dependent transcription factor ATF-4 [K04374]
* FOS (139011136): (RefSeq) LOW QUALITY PROTEIN: protein c-Fos [K04379]
* ARRB2 (138993644): (RefSeq) LOW QUALITY PROTEIN: beta-arrestin-2 [K04439]
* ARRB1 (139017346): (RefSeq) beta-arrestin-1 isoform X1 [K04439]
* JUND (139011137): transcription factor jun-D [K04449]
* ATF2 (139015220): cyclic AMP-dependent transcription factor ATF-2 [K04450]
* MEF2C (139008738): MADS-box transcription enhancer factor 2C [K04454]
* RHOA (138992454): (RefSeq) transforming protein RhoA [K04513]
* 139017424: transforming protein RhoA-like isoform X1 [K04513]
* PTH1R (138992228): parathyroid hormone receptor 1 [K04585]
* CASR (139003891): calcium-sensing receptor [K04612]
* GNAI2 (138992480): guanine nucleotide-binding protein G(i) subunit alpha [K04630]
* GNAI3 (138996044): guanine nucleotide-binding protein G(i) subunit alpha [K04630]
* GNAI1 (139016472): guanine nucleotide-binding protein G(i) subunit alpha [K04630]
* GNAS (139013590): guanine nucleotide-binding protein G(s) subunit alpha [K04632]
* 139013592: guanine nucleotide-binding protein G(s) subunit alpha [K04632]
* 139021168: guanine nucleotide-binding protein G(q) subunit alpha [K04634]
* GNA11 (139010817): guanine nucleotide-binding protein subunit alpha-11 [K04635]
* GNA13 (138994916): guanine nucleotide-binding protein subunit alpha-13 [K04639]
* SP1 (139007087): transcription factor Sp1 [K04684]
* ITPR1 (138992530): inositol 1,4,5-triphosphate receptor type 1 [K04958]
* ITPR2 (139007261): inositol 1,4,5-triphosphate receptor type 2 [K04959]
* ITPR3 (139012611): inositol 1,4,5-triphosphate receptor type 3 [K04960]
* TNFSF11 (139005049): tumor necrosis factor ligand superfamily member 11 [K05473]
* PLCB4 (139013699): (RefSeq) 1-phosphatidylinositol 4,5-bisphosphate phosphodiesterase beta-4 isoform X1 [K05858; EC 3.1.4.11]
* PLCB1 (139013700): (RefSeq) 1-phosphatidylinositol 4,5-bisphosphate phosphodiesterase beta-1 isoform X1 [K05858; EC 3.1.4.11]
* PLCB2 (139017029): (RefSeq) 1-phosphatidylinositol 4,5-bisphosphate phosphodiesterase beta-2 isoform X1 [K05858; EC 3.1.4.11]
* PLCB3 (139018698): (RefSeq) 1-phosphatidylinositol 4,5-bisphosphate phosphodiesterase beta-3 isoform X1 [K05858; EC 3.1.4.11]
* CREB1 (139014962): cyclic AMP-responsive element-binding protein 1 [K05870]
* CDKN1A (139012562): cyclin-dependent kinase inhibitor 1A [K06625]
* CYP24A1 (139013612): vitamin D3 24-hydroxylase [K07436; EC 1.14.15.16]
* CYP27B1 (139006968): calcidiol 1-monooxygenase (25-hydroxyvitamin D3 1alpha-hydroxylase) [K07438; EC 1.14.15.18]
* MMP14 (139017737): matrix metalloproteinase-14 (membrane-inserted) [K07763; EC 3.4.24.80]
* MMP13 (139018253): matrix metalloproteinase-13 (collagenase 3) [K07994; EC 3.4.24.-]
* MMP15 (138996681): matrix metalloproteinase-15 (membrane-inserted) [K07995; EC 3.4.24.-]
* MMP16 (138992877): matrix metalloproteinase-16 (membrane-inserted) [K07996; EC 3.4.24.-]
* MMP17 (138997764): matrix metalloproteinase-17 (membrane-inserted) [K07997; EC 3.4.24.-]
* MMP24 (139013837): matrix metalloproteinase-24 (membrane-inserted) [K08002; EC 3.4.24.-]
* ADCY1 (139016597): adenylate cyclase 1 [K08041; EC 4.6.1.1]
* ADCY2 (139008573): adenylate cyclase 2 [K08042; EC 4.6.1.1]
* ADCY3 (139019732): adenylate cyclase 3 [K08043; EC 4.6.1.1]
* ADCY4 (139018554): adenylate cyclase 4 [K08044; EC 4.6.1.1]
* ADCY5 (139003913): adenylate cyclase 5 [K08045; EC 4.6.1.1]
* ADCY6 (139007180): adenylate cyclase 6 [K08046; EC 4.6.1.1]
* ADCY7 (138997007): adenylate cyclase 7 [K08047; EC 4.6.1.1]
* ADCY8 (138993237): adenylate cyclase 8 [K08048; EC 4.6.1.1]
* ADCY9 (139009105): adenylate cyclase 9 [K08049; EC 4.6.1.1]
* HBEGF (139010419): (RefSeq) proheparin-binding EGF-like growth factor isoform X1 [K08523]
* RXRA (139020639): retinoid X receptor alpha [K08524]
* RXRB (139012631): retinoid X receptor beta [K08525]
* RXRG (138995417): retinoid X receptor gamma [K08526]
* VDR (139007191): vitamin D3 receptor [K08539]
* NR4A2 (139015309): nuclear receptor subfamily 4 group A member 2 [K08558]
* OXSR1 (138992708): serine/threonine-protein kinase OSR1/STK39 [K08835; EC 2.7.11.1]
* STK39 (139015261): serine/threonine-protein kinase OSR1/STK39 [K08835; EC 2.7.11.1]
* WNK4 (138993671): WNK lysine deficient protein kinase [K08867; EC 2.7.11.1]
* WNK2 (138998880): WNK lysine deficient protein kinase [K08867; EC 2.7.11.1]
* WNK1 (139006805): WNK lysine deficient protein kinase [K08867; EC 2.7.11.1]
* 139016446: cyclic AMP-responsive element-binding protein 5 [K09047]
* CREB3L4 (138995702): cyclic AMP-responsive element-binding protein 3 [K09048]
* CREB3L3 (139010842): cyclic AMP-responsive element-binding protein 3 [K09048]
* CREB3L2 (139016231): cyclic AMP-responsive element-binding protein 3 [K09048]
* CREB3L1 (139018904): cyclic AMP-responsive element-binding protein 3 [K09048]
* CREB3 (139021062): cyclic AMP-responsive element-binding protein 3 [K09048]
* ATF6B (139012673): cyclic AMP-dependent transcription factor ATF-6 beta [K09049]
* EGR1 (139010445): early growth response protein 1 [K09203]
* MEF2A (138998420): MADS-box transcription enhancer factor 2A [K09260]
* MEF2D (138996210): (RefSeq) myocyte-specific enhancer factor 2D isoform X1 [K09262]
* RUNX2 (139012468): runt-related transcription factor 2 [K09278]
* ARHGEF1 (138996653): (RefSeq) rho guanine nucleotide exchange factor 1 isoform X1 [K12330]
* ARHGEF11 (138995732): (RefSeq) rho guanine nucleotide exchange factor 11 isoform X1 [K12331]
* PDE4B (139003444): cAMP-specific phosphodiesterase 4 [K13293; EC 3.1.4.53]
* PDE4D (139008603): cAMP-specific phosphodiesterase 4 [K13293; EC 3.1.4.53]
* PDE4A (139010937): cAMP-specific phosphodiesterase 4 [K13293; EC 3.1.4.53]
* PDE4C (139011135): cAMP-specific phosphodiesterase 4 [K13293; EC 3.1.4.53]
* SGK1 (139012185): serum/glucocorticoid-regulated kinase 1 [K13302; EC 2.7.11.1]
* NHERF1 (138995100): sodium/hydrogen exchange regulatory cofactor NHE-RF1 [K13365]
* SLC12A3 (138996974): solute carrier family 12 (sodium/chloride transporter), member 3 [K14426]
* KL (139005117): klotho [K14756; EC 3.2.1.31]
* AKAP13 (138998325): (RefSeq) A-kinase anchor protein 13 isoform X1 [K16529]
* SOST (138994797): sclerostin [K16834]
* PRKCB (139009377): classical protein kinase C beta type [K19662; EC 2.7.11.13]
* PRKCG (138999683): classical protein kinase C gamma type [K19663; EC 2.7.11.13]
* GCM2 (139001940): chorion-specific transcription factor GCM [K21598]
* GCM1 (139012898): chorion-specific transcription factor GCM [K21598]
* FGF23 (139006318): (RefSeq) fibroblast growth factor 23 [K22428]
* BGLAP (138995651): osteocalcin [K22609]
